One subsystem of 1000568.3 (emmamglass/ProbioticsAndWomensHealth), a genome-scale metabolic model of Megasphaera lornae: 17 reactions and 31 genes.
The model file names no subsystems; reactions are grouped by the subsystem or pathway that their identifiers have in BiGG, VMH, KEGG or MetaCyc, so a group may be only a fragment of its pathway.
Identifiers like dsd:GD606_04755 are KEGG genes, often of other species, which seem to stand in for this genome's matching genes.

1. 3-PGK, EC 2.7.2.3
   3-Phosphoglycerate + ATP ⇌ ADP + 1,3-Bisphospho-D-glycerate  (cytosol)
   Genes: dsd:GD606_04755 or meg:DKB62_03450

2. 3-phosphoglyceraldehyde dehydrogenase, EC 1.2.1.12, 1.2.1.59
   NAD + Phosphate + Glyceraldehyde3-phosphate ⇌ NADH + H+ + 1,3-Bisphospho-D-glycerate  (cytosol)
   Genes: med:MELS_0868 or mhw:ACT01_01165 or mhw:ACT01_01175

3. 2-Phospho-D-glycerate 2,3-phosphomutase, EC 5.4.2.1, 5.4.2.11, 5.4.2.12
   3-Phosphoglycerate ⇌ 2-Phospho-D-glycerate  (cytosol)
   Genes: med:MELS_0989 or med:MELS_0869 or hau:Haur_0041

4. 14-3-2-protein, EC 4.2.1.11
   2-Phospho-D-glycerate ⇌ H2O + Phosphoenolpyruvate  (cytosol)
   Genes: mhw:ACT01_05610

5. ATP:pyruvate 2-O-phosphotransferase, EC 2.7.1.40
   ADP + Phosphoenolpyruvate + H+ ⇌ ATP + Pyruvate  (cytosol)
   Genes: meg:DKB62_04600

6. pyruvate synthase, EC 1.2.7.-, 1.2.7.1
   CoA + Pyruvate + 2 Oxidizedferredoxin ⇌ CO2 + Acetyl-CoA + H+ + 2 Reducedferredoxin  (cytosol)
   Genes: meg:DKB62_02645 or meg:DKB62_03505 or meg:DKB62_07945 or dor:Desor_4062 or meg:DKB62_07950

7. pyruvate dehydrogenase E1 component alpha subunit, EC 1.2.4.1, 2.2.1.6, 4.1.1.1
   Pyruvate + TPP + H+ → CO2 + 2-Hydroxyethyl-ThPP  (cytosol)
   Genes: mhw:ACT01_09300 or meg:DKB62_05445 or med:MELS_0315

8. (S)-Lactate:NAD+ oxidoreductase, EC 1.1.1.27
   L-Lactate + NAD ⇌ NADH + Pyruvate + H+  (cytosol)
   Genes: meg:DKB62_07565 or mhw:ACT01_00410

9. Enzyme N6-(Dihydrolipoyl)Lysine:Nad+ Oxidoreductase; Dihydrolipoyl Dehydrogenase, EC 1.8.1.4
   Dihydrolipoamide-E + NAD ⇌ Enzyme N6-(lipoyl)lysine + NADH + H+  (cytosol)
   Genes: tpe:Tpen_1824 or mac:MA_1652

10. Aldehyde Dehydrogenase, Putative (Aldh), EC 1.2.1.3, 1.2.1.5
   H2O + NAD + Acetaldehyde ⇌ NADH + Acetate + 2 H+  (cytosol)
   Genes: meg:DKB62_02315

11. ATP:alpha-D-glucose 6-phosphotransferase, EC 2.7.1.1, 2.7.1.2
   ATP + ALPHA-D-GLUCOSE ⇌ 6-O-phosphonato-alpha-D-glucopyranose + ADP + H+  (cytosol)
   Genes: byi:BYI23_A007240 or med:MELS_0324

12. Glucokinase, EC 2.7.1.1, 2.7.1.2
   beta-D-Glucose + ATP ⇌ beta-D-Glucose 6-phosphate + ADP + H+  (cytosol)
   Genes: byi:BYI23_A007240 or med:MELS_0324

13. Phosphoglucomutase, EC 5.4.2.2, 5.4.2.5
   Glucose-1-phosphate ⇌ D-glucose-6-phosphate  (cytosol)
   Genes: salx:SALLE_v1c03860

14. 1,6-Diphosphofructose aldolase, EC 4.1.2.13
   1,6-di-O-phosphonato-beta-D-fructofuranose ⇌ Glycerone-phosphate + Glyceraldehyde3-phosphate  (cytosol)
   Genes: med:MELS_1854

15. Triosephosphate Isomerase, EC 5.3.1.1
   Glyceraldehyde3-phosphate ⇌ Glycerone-phosphate  (cytosol)
   Genes: meg:DKB62_03445

16. D-fructose 1,6-diphosphatase, EC 3.1.3.11
   H2O + 1,6-di-O-phosphonato-beta-D-fructofuranose ⇌ Phosphate + 6-O-phosphonato-beta-D-fructofuranose  (cytosol)
   Genes: meg:DKB62_08725 or med:MELS_0761

17. 6-phosphofructokinase, EC 2.7.1.11
   ATP + 6-O-phosphonato-beta-D-fructofuranose ⇌ ADP + H+ + 1,6-di-O-phosphonato-beta-D-fructofuranose  (cytosol)
   Genes: med:MELS_1875

Subsystem: Glycolysis / Gluconeogenesis